# Chromatin organisation > DNA methylation > cytosine methylation reader activities > methylation reader (MBD10-11)

Organism: Brassica rapa
Source: MapMan bin assignment (PLAZA 5.0)

Genes assigned to this bin (4):
- BraA05t22184Z
- BraA01t03883Z
- BraA08t35086Z
- BraA09t41521Z

Identifier: 12.5.4.3
Parent bin: Chromatin organisation > DNA methylation > cytosine methylation reader activities
